MapMan bin: Chromatin organisation > nucleosome remodeling > other chromatin remodeling activities > SMARCAL1-like group
Species: Lonicera japonica
Database: MapMan bin assignment (PLAZA 5.0)
Identifier: 12.4.8.4
Parent bin: Chromatin organisation > nucleosome remodeling > other chromatin remodeling activities
Child terms with annotated genes: Chromatin organisation > nucleosome remodeling > other chromatin remodeling activities > SMARCAL1-like group > chromatin remodeling factor (SMARCAL1) (3)

Chromatin organisation > nucleosome remodeling > other chromatin remodeling activities > SMARCAL1-like group > chromatin remodeling factor (SMARCAL1) (3):
Lj9A469T59, Lj3C842G5, Lj9C469T4
